Gluconeogenesis in Kosakonia quasisacchari

Class: Carbohydrate biosynthesis. Proteins placed by automatic annotation (unreviewed entries).

Member: pyruvate, water dikinase (EC 2.7.9.2). Genes: E0L21_16910 (A0A4R0H3V2)
  pyruvate + ATP + H2O = phosphoenolpyruvate + AMP + phosphate + 2 H(+) [RHEA:11364]
Member: glucose-6-phosphate isomerase (EC 5.3.1.9). Genes: pgi (E0L21_03950, A0A4R0I0J7)
  alpha-D-glucose 6-phosphate = beta-D-fructose 6-phosphate [RHEA:11816]
Member: triose-phosphate isomerase (EC 5.3.1.1). Genes: tpiA (E0L21_20925, A0A4R0GPM2)
  D-glyceraldehyde 3-phosphate = dihydroxyacetone phosphate [RHEA:18585]
Member: phosphoenolpyruvate carboxykinase (ATP) (EC 4.1.1.49). Genes: pckA (E0L21_18120, A0A4R0H176)
  oxaloacetate + ATP = phosphoenolpyruvate + ADP + CO2 [RHEA:18617]
